L-homocysteine biosynthesis in Poseidonocella sedimentorum

Class: Amino-acid biosynthesis. Proteins placed by automatic annotation (unreviewed entries).

Sub-pathway: L-homocysteine from S-adenosyl-L-homocysteine
Step 1 of 1: adenosylhomocysteinase (EC 3.13.2.1). Genes: ahcY (SAMN04515673_102460, A0A1I6D9C2)
  S-adenosyl-L-homocysteine + H2O = L-homocysteine + adenosine [RHEA:21708]
